Pathway: alpha-Linolenic acid metabolism - Gallionella capsiferriformans
KEGG pathway gca00592
Organism: Gallionella capsiferriformans (Prokaryotes > Bacteria > Betaproteobacteria > Gallionella)
Genes are placed on KEGG's reference pathway by orthology. The organism may not use every step.
Class: Metabolism > Lipid metabolism

Reactions
- 3-Oxo-OPC8-CoA => OPC6-CoA. OPC6-CoA + Acetyl-CoA <=> CoA + 3-Oxo-OPC8-CoA (R07891, EC 2.3.1.16). Catalysed by acetyl-CoA acyltransferase: Galf_1859.
- 3-Oxo-OPC6-CoA => OPC4-CoA. OPC4-CoA + Acetyl-CoA <=> CoA + 3-Oxo-OPC6-CoA (R07895, EC 2.3.1.16). Catalysed by acetyl-CoA acyltransferase: Galf_1859.
- 3-Oxo-OPC4-CoA => (+)-7-Isojasmonic acid CoA. (+)-7-Isojasmonic acid CoA + Acetyl-CoA <=> CoA + 3-Oxo-OPC4-CoA (R07899, EC 2.3.1.16). Catalysed by acetyl-CoA acyltransferase: Galf_1859.
- Phosphatidylcholine => (9Z,12Z,15Z)-Octadecatrienoic acid. Phosphatidylcholine + H2O <=> 1-Acyl-sn-glycero-3-phosphocholine + (9Z,12Z,15Z)-Octadecatrienoic acid (R07859, EC 3.1.1.4). Catalysed by phospholipase A1/A2: Galf_2495.
- Phosphatidylcholine => (9Z,12Z,15Z)-Octadecatrienoic acid. Phosphatidylcholine + H2O <=> 2-Acyl-sn-glycero-3-phosphocholine + (9Z,12Z,15Z)-Octadecatrienoic acid (R07860, EC 3.1.1.32). Catalysed by phospholipase A1/A2: Galf_2495.
